AA32G00526 targets
Aethionema arabicum, PlantRegMap

Method: promoter scan with the factor's binding motif, no further support

Genes with the motif in their promoter (669):
AA30G00208, AA53G00869, AA87G00302, AA54G00116, AA60G00257, AA57G00079, AA85G00016, AA66G00017, AA16G00074, AA61G00553, AA33G00232, AA2G00048, AA1578G00001, AA326G00002, AA274G00002, AA58G00032, AA25G00038, AA40G00429, AA17G00086, AA63G00001, AA61G00036, AA39G00771, AA40G00673, AA25G00044, AA56G00026,
AA53G01354, AA32G00379, AA57G00385, AA93G00277, AA102G00165, AA10G00290, AA41G00001, AA61G00620, AA118G00061, AA53G00296, AA19G00251, AA21G00282, AA61G00496, AA45G00035, AA54G00043, AA32G00148, AA57G00356, AA96G00031, AA31G00104, AA1139G00002, AA102G00146, AA102G00229, AA93G00278, AA19G00157, AA40G00600,
AA79G00022, AA74G00015, AA65G00325, AA43G00077, AA119G00014, AA87G00161, AA18G00050, AA79G00045, AA203G00004, AA39G00101, AA305G00007, AA9G00044, AA53G00544, AA42G00029, AA102G00112, AA54G00368, AA557G00001, AA60G00107, AA39G00069, AA62G00019, AA36G00034, AA61G00427, AA121G00010, AA26G00481, AA40G00051,
AA21G00091, AA123G00061, AA4G00069, AA44G00246, AA63G00017, AA53G01268, AA77G00003, AA54G00119, AA31G00357, AA148G00010, AA40G00326, AA53G00255, AA47G00022, AA10G00035, AA65G00004, AA257G00003, AA30G00058, AA3G00231, AA19G00360, AA81G00055, AA40G00418, AA39G00532, AA81G00062, AA18G00093, AA102G00089,
AA61G00057, AA32G01192, AA54G00213, AA2G00106, AA17G00043, AA61G00405, AA10G00335, AA39G00490, AA51G00015, AA32G00244, AA40G00163, AA40G00098, AA54G00212, AA44G00232, AA35G00063, AA40G00417, AA7G00067, AA87G00225, AA149G00009, AA87G00169, AA48G00037, AA56G00039, AA39G00513, AA22G00114, AA53G00359,
AA40G00388, AA48G00045, AA32G00234, AA6G00084, AA90G00024, AA65G00153, AA5G00077, AA40G00289, AA39G00631, AA12G00225, AA133G00003, AA26G00728, AA8G00062, AA1G00024, AA93G00004, AA53G00630, AA30G00053, AA8G00296, AA32G00911, AA67G00024, AA21G00430, AA32G00549, AA33G00281, AA61G00142, AA75G00039,
AA9G00076, AA33G00149, AA61G00567, AA88G00004, AA61G00167, AA40G00190, AA96G00028, AA33G00124, AA35G00009, AA61G00660, AA232G00004, AA54G00228, AA5G00227, AA14G00027, AA31G00064, AA6G00273, AA148G00004, AA32G00147, AA26G00124, AA44G00630, AA9G00171, AA454G00003, AA21G00212, AA19G00059, AA27G00005,
AA242G00005, AA36G00033, AA40G00212, AA30G00159, AA20G00070, AA21G00385, AA41G00045, AA44G00466, AA39G00208, AA39G00133, AA44G00465, AA105G00019, AA33G00173, AA17G00088, AA39G00255, AA131G00012, AA10G00413, AA2093G00001, AA3G00222, AA72G00003, AA31G00007, AA96G00118, AA21G00074, AA681G00001, AA14G00076,
AA83G00002, AA53G01108, AA60G00015, AA30G00301, AA26G00438, AA54G00034, AA32G00571, AA60G00258, AA78G00007, AA54G00366, AA19G00081, AA29G00329, AA76G00011, AA1312G00001, AA61G00329, AA53G00219, AA44G00241, AA52G00048, AA21G00008, AA69G00043, AA55G00030, AA42G00019, AA10G00476, AA17G00064, AA123G00077,
AA35G00066, AA61G00234, AA6G00055, AA435G00001, AA54G00004, AA39G00204, AA356G00004, AA93G00072, AA36G00002, AA19G00079, AA39G00693, AA32G01130, AA10G00078, AA26G00710, AA70G00029, AA31G00340, AA15G00029, AA57G00365, AA1638G00001, AA4G00282, AA57G00451, AA31G00052, AA33G00231, AA84G00022, AA48G00025,
AA65G00264, AA19G00347, AA93G00171, AA25G00153, AA19G00055, AA63G00012, AA32G00230, AA36G00008, AA198G00025, AA118G00074, AA39G00789, AA23G00028, AA56G00035, AA28G00001, AA33G00069, AA44G00273, AA3G00191, AA6G00167, AA21G00451, AA53G00696, AA32G00208, AA8G00159, AA72G00016, AA123G00082, AA44G00563,
AA6G00178, AA60G00194, AA5G00046, AA78G00047, AA29G00217, AA31G00010, AA31G00845, AA6G00293, AA61G00047, AA54G00069, AA39G00151, AA29G00091, AA39G00037, AA30G00069, AA19G00488, AA26G00428, AA18G00094, AA18G00232, AA25G00047, AA39G00106, AA32G00184, AA40G00005, AA87G00283, AA46G00038, AA19G00183,
AA19G00060, AA29G00215, AA53G00199, AA32G00584, AA39G00220, AA44G00370, AA65G00021, AA123G00002, AA40G00209, AA53G01294, AA12G00145, AA123G00088, AA123G00007, AA21G00374, AA13G00122, AA61G00520, AA57G00431, AA39G00777, AA61G00616, AA79G00018, AA77G00022, AA44G00401, AA87G00146, AA65G00097, AA1G00026,
AA39G00411, AA72G00002, AA96G00005, AA44G00164, AA1268G00001, AA33G00129, AA53G01056, AA87G00351, AA31G00649, AA54G00324, AA32G00149, AA53G01263, AA5G00206, AA1G00023, AA29G00030, AA44G00686, AA65G00157, AA102G00342, AA44G00397, AA65G00158, AA372G00002, AA358G00001, AA65G00016, AA4G00215, AA32G01001,
AA96G00078, AA33G00250, AA85G00006, AA61G00199, AA39G00146, AA1469G00001, AA15G00036, AA32G01191, AA10G00354, AA4G00057, AA17G00084, AA12G00160, AA45G00013, AA44G00531, AA103G00004, AA33G00036, AA60G00071, AA1G00027, AA44G00574, AA61G00197, AA18G00105, AA4G00015, AA25G00129, AA29G00050, AA6G00292,
AA15G00206, AA12G00208, AA10G00120, AA11G00004, AA674G00001, AA61G00192, AA31G00381, AA32G01150, AA5G00033, AA40G00672, AA68G00016, AA39G00818, AA30G00134, AA112G00005, AA105G00017, AA496G00005, AA54G00139, AA40G00268, AA87G00104, AA21G00005, AA17G00129, AA32G01154, AA42G00050, AA87G00354, AA304G00006,
AA118G00042, AA7G00031, AA42G00022, AA6G00143, AA53G00272, AA6G00137, AA97G00007, AA29G00051, AA102G00242, AA2G00243, AA176G00001, AA57G00355, AA30G00257, AA46G00111, AA28G00015, AA56G00062, AA131G00008, AA6G00046, AA24G00066, AA30G00068, AA378G00002, AA17G00135, AA425G00005, AA2270G00001, AA25G00037,
AA1G00013, AA57G00491, AA102G00007, AA18G00226, AA8G00254, AA46G00041, AA53G01417, AA60G00182, AA33G00249, AA1G00152, AA149G00013, AA57G00512, AA10G00427, AA39G00698, AA57G00298, AA30G00268, AA75G00048, AA10G00215, AA31G00294, AA23G00010, AA44G00573, AA39G00628, AA33G00028, AA19G00180, AA93G00111,
AA19G00045, AA102G00120, AA46G00023, AA1G00153, AA40G00029, AA8G00194, AA39G00274, AA323G00003, AA139G00002, AA2640G00001, AA61G00051, AA53G01335, AA61G00088, AA39G00598, AA39G00627, AA12G00209, AA19G00292, AA61G00210, AA2G00047, AA459G00002, AA26G00534, AA44G00337, AA29G00048, AA54G00035, AA18G00179,
AA40G00460, AA32G01128, AA27G00019, AA95G00013, AA2G00172, AA40G00240, AA32G00415, AA254G00006, AA3G00218, AA103G00016, AA31G00405, AA119G00017, AA19G00310, AA40G00053, AA6G00267, AA61G00618, AA57G00176, AA61G00642, AA3G00044, AA93G00087, AA215G00001, AA61G00248, AA39G00010, AA12G00155, AA97G00033,
AA452G00004, AA102G00067, AA42G00038, AA52G00033, AA53G01336, AA39G00608, AA103G00015, AA31G00680, AA96G00127, AA41G00044, AA30G00110, AA7G00108, AA102G00203, AA18G00075, AA10G00334, AA123G00026, AA53G00241, AA18G00137, AA8G00193, AA12G00101, AA13G00101, AA58G00033, AA57G00511, AA1035G00001, AA19G00056,
AA29G00144, AA32G00724, AA29G00049, AA143G00008, AA139G00005, AA22G00022, AA141G00010, AA125G00008, AA52G00022, AA2G00095, AA210G00001, AA87G00119, AA17G00072, AA57G00248, AA78G00021, AA135G00006, AA69G00037, AA102G00059, AA46G00040, AA6G00221, AA57G00196, AA26G00161, AA32G01127, AA82G00021, AA39G00716,
AA21G00287, AA15G00307, AA93G00267, AA33G00218, AA33G00268, AA93G00094, AA39G00164, AA8G00228, AA33G00100, AA118G00021, AA53G00694, AA57G00379, AA61G00456, AA133G00010, AA39G00733, AA61G00200, AA40G00433, AA57G00138, AA65G00151, AA66G00016, AA33G00120, AA580G00001, AA40G00276, AA53G01369, AA26G00781,
AA39G00489, AA61G00372, AA54G00434, AA60G00056, AA40G00393, AA4G00023, AA607G00001, AA65G00210, AA53G00770, AA34G00014, AA2G00134, AA121G00007, AA23G00065, AA53G00428, AA87G00078, AA65G00288, AA53G00411, AA6G00114, AA30G00016, AA19G00418, AA62G00076, AA46G00183, AA26G00525, AA3G00030, AA29G00128,
AA5G00028, AA46G00179, AA29G00319, AA45G00021, AA96G00082, AA148G00002, AA21G00189, AA109G00019, AA53G00850, AA93G00276, AA42G00023, AA53G00665, AA110G00010, AA54G00027, AA39G00494, AA1G00132, AA53G01388, AA10G00234, AA395G00004, AA39G00759, AA16G00062, AA33G00310, AA13G00079, AA99G00017, AA6G00279,
AA31G00747, AA77G00004, AA6G00266, AA21G00496, AA54G00076, AA27G00206, AA65G00156, AA61G00121, AA26G00024, AA32G00356, AA105G00003, AA65G00015, AA32G00281, AA41G00048, AA8G00323, AA181G00006, AA31G00110, AA76G00012, AA31G00884, AA30G00048, AA12G00193, AA38G00112, AA96G00034, AA60G00207, AA2G00015,
AA93G00109, AA123G00089, AA39G00404, AA61G00376, AA39G00159, AA50G00056, AA2G00244, AA40G00309, AA26G00624, AA34G00040, AA53G00707, AA37G00015, AA61G00122, AA47G00023, AA72G00011, AA3G00195, AA322G00001, AA32G00908, AA31G00043
